# Chlorocyclohexane and chlorobenzene degradation - Brucella pinnipedialis B2/94
KEGG pathway bpp00361
Organism: Brucella pinnipedialis B2/94 (Prokaryotes > Bacteria > Alphaproteobacteria > Brucella)
The steps and any description are KEGG's general ones. This genome's genes are matched to them by orthology.
Class: Metabolism > Xenobiotics biodegradation and metabolism

Reactions
  Chloroacetic acid => Glycolate. Chloroacetic acid + H2O <=> Glycolate + Hydrochloric acid (R05287, EC 3.8.1.2). Catalysed by 2-haloacid dehalogenase: BPI_I600.
  4-Chlorocatechol => 5-Chloro-2-hydroxymuconic semialdehyde. 4-Chlorocatechol + Oxygen <=> 5-Chloro-2-hydroxymuconic semialdehyde (R05406, EC 1.13.11.2). Catalysed by catechol 2,3-dioxygenase: BPI_I884.

Other genes on the map
  BPI_I521: HAD superfamily hydrolase
